Neisseria wadsworthii DSM 22245

Carbohydrate-active enzymes of this genome, by CAZy family (locus or protein name [GenBank protein]).
Taxonomy ID: 607711
Lineage: cellular organisms; Bacteria; Pseudomonadati; Pseudomonadota; Betaproteobacteria; Neisseriales; Neisseriaceae; Neisseria
Glycoside Hydrolases (GH) in 11 proteins; GlycosylTransferases (GT) in 23 proteins; Carbohydrate Esterases (CE) in 2 proteins; Carbohydrate-Binding Modules (CBM) in 4 proteins

GH3 (1): H3L96_11330 (NagZ) [QMT35592.1]
GH20 (2): H3L96_05175 [QMT36803.1]; H3L96_10245 [QMT36862.1]
GH23 (3): H3L96_07345 [QMT34892.1]; H3L96_08080 [QMT35024.1]; H3L96_11805 [QMT35672.1]
GH23+CBM50+CBM50 (1): H3L96_09820 [QMT35330.1]
GH102 (1): H3L96_04170 [QMT36426.1]
GH103 (1): H3L96_11020 (MltB) [QMT35545.1]
GHnc (1): H3L96_03255 [QMT36266.1]
GT2 (4): H3L96_07075 [QMT34841.1]; H3L96_00350 (PgaC) [QMT35767.1]; H3L96_11160 [QMT35566.1]; H3L96_02800 [QMT36187.1]
GT2+GT2 (1): H3L96_10260 [QMT35408.1]
GT4 (2): H3L96_07065 [QMT34839.1]; H3L96_05415 [QMT36638.1]
GT9 (3): H3L96_03110 (WaaC) [QMT36239.1]; H3L96_01125 (RfaQ) [QMT36735.1]; H3L96_06610 (WaaF) [QMT34765.1]
GT19 (1): H3L96_01410 (LpxB) [QMT35947.1]
GT25 (1): H3L96_05420 (fragment) [QMT36639.1]
GT28 (1): H3L96_03710 (MurG) [QMT36339.1]
GT30 (1): H3L96_05070 (WaaA) [QMT36580.1]
GT51 (2): H3L96_01190 [QMT36738.1]; H3L96_02455 (MtgA) [QMT36126.1]
GT104 (1): H3L96_10435 (EarP) [QMT35439.1]
GT107+GT107 (1): H3L96_02865 [QMT36199.1]
GT119 (2): H3L96_03705 (FtsW) [QMT36338.1]; H3L96_10960 (RodA) [QMT35533.1]
GTnc (3): H3L96_02805 [QMT36188.1]; H3L96_07070 [QMT34840.1]; H3L96_05445 [QMT36644.1]
CE4+GH153 (1): H3L96_00355 (PgaB) [QMT36727.1]
CE11 (1): H3L96_03050 [QMT36228.1]
CBM13 (1): H3L96_10335 [QMT35422.1]
CBM50 (2): H3L96_05010 [QMT36795.1]; H3L96_09055 [QMT35199.1]